A KEGG organism pathway
Organism: Arcanobacterium phocisimile (Prokaryotes > Bacteria > Actinomycetota > Arcanobacterium)
Derived from the reference map by orthology, which does not show that the pathway is active here.

Reactions:
* Geranylgeranyl diphosphate => Prephytoene diphosphate. 2 Geranylgeranyl diphosphate <=> Diphosphate + Prephytoene diphosphate (R02065, EC 2.5.1.32). Catalysed by 15-cis-phytoene synthase: JTE88_06565.
* Prephytoene diphosphate => 15-cis-Phytoene. Prephytoene diphosphate <=> Diphosphate + 15-cis-Phytoene (R04218, EC 2.5.1.32). Catalysed by 15-cis-phytoene synthase: JTE88_06565.
* Prephytoene diphosphate => 15-cis-Phytoene. Prephytoene diphosphate <=> all-trans-Phytoene + Diphosphate (R07270, EC 2.5.1.32). Catalysed by 15-cis-phytoene synthase: JTE88_06565.

The pathway described above: Carotenoid biosynthesis - Arcanobacterium phocisimile
KEGG pathway apho00906
Class: Metabolism > Metabolism of terpenoids and polyketides
